EMBL GEMs Streptomyces puniciscabiei TW1S1: Fatty Acid Metabolism
Organism: Streptomyces puniciscabiei TW1S1
11 reactions and 8 genes.
The model file names no subsystems; reactions are grouped by the subsystem or pathway that their identifiers have in BiGG, VMH, KEGG or MetaCyc, so a group may be only a fragment of its pathway.

1. Stearoyl CoA desaturase  n C180CoA   n C181CoA, EC 1.14.19.1
   H+ + Nicotinamide adenine dinucleotide phosphate - reduced + O2 + Stearoyl-CoA (n-C18:0CoA) -> 2 H2O + Nicotinamide adenine dinucleotide phosphate + Octadecenoyl-CoA (n-C18:1CoA)  (cytosol)
   Genes: WP_069777420.1

2. FAO10
   ATP + 9 Coenzyme A + 7 Flavin adenine dinucleotide oxidized + 8 H2O + 8 Nicotinamide adenine dinucleotide + Octadecenoate (n-C18:1) -> 9 Acetyl-CoA + AMP + 7 Flavin adenine dinucleotide reduced + 8 H+ + 8 Nicotinamide adenine dinucleotide - reduced + Diphosphate  (cytosol)
   Genes: WP_069777409.1 and WP_069777410.1 and WP_069778665.1 and WP_079161582.1

3. FAO11
   ATP + 8 Coenzyme A + 6 Flavin adenine dinucleotide oxidized + 7 H2O + Hexadecenoate (n-C16:1) + 7 Nicotinamide adenine dinucleotide -> 8 Acetyl-CoA + AMP + 6 Flavin adenine dinucleotide reduced + 7 H+ + 7 Nicotinamide adenine dinucleotide - reduced + Diphosphate  (cytosol)
   Genes: WP_069777409.1 and WP_069777410.1 and WP_069778665.1 and WP_079161582.1

4. Fatty acid oxidation (n-C16:0)
   ATP + 8 Coenzyme A + 7 Flavin adenine dinucleotide oxidized + 7 H2O + Hexadecanoate (n-C16:0) + 7 Nicotinamide adenine dinucleotide -> 8 Acetyl-CoA + AMP + 7 Flavin adenine dinucleotide reduced + 7 H+ + 7 Nicotinamide adenine dinucleotide - reduced + Diphosphate  (cytosol)
   Genes: WP_069777409.1 and WP_069777410.1 and WP_069778665.1 and WP_079161582.1

5. Fatty acid synthase  n C140, EC 2.3.1.85
   Dodecanoate (n-C12:0) + 3 H+ + Malonyl-CoA + 2 Nicotinamide adenine dinucleotide phosphate - reduced -> CO2 + Coenzyme A + H2O + 2 Nicotinamide adenine dinucleotide phosphate + Tetradecanoate (n-C14:0)  (cytosol)
   Genes: WP_069781114.1

6. Fatty acid oxidation (tetradecanoate)
   ATP + 7 Coenzyme A + 6 Flavin adenine dinucleotide oxidized + 6 H2O + 6 Nicotinamide adenine dinucleotide + Tetradecanoate (n-C14:0) -> 7 Acetyl-CoA + AMP + 6 Flavin adenine dinucleotide reduced + 6 H+ + 6 Nicotinamide adenine dinucleotide - reduced + Diphosphate  (cytosol)
   Genes: WP_069777409.1 and WP_069777410.1 and WP_069778665.1 and WP_079161582.1

7. Malonyl-CoA Decarboxylase cytoplasmic, EC 4.1.1.9
   H+ + Malonyl-CoA -> Acetyl-CoA + CO2  (cytosol)
   Genes: WP_079161277.1

8. PLCD
   H2O + Phosphatidyl 1D myo inositol -> 1,2-Diacyl-sn-glycerol (dihexadecanoyl, n-C16:0) + H+ + 1D-myo-Inositol 1-phosphate  (cytosol)
   Genes: WP_069777444.1

9. PLIPA1E180, EC 3.1.1.32
   H2O + Phosphatidylethanolamine (dioctadecanoyl, n-C18:0) -> 2-Acyl-sn-glycero-3-phosphoethanolamine (n-C18:0) + H+ + Octadecanoate (n-C18:0)  (cytosol)

10. Fatty acid oxidation (octadecanoate)
   ATP + 9 Coenzyme A + 8 Flavin adenine dinucleotide oxidized + 8 H2O + 8 Nicotinamide adenine dinucleotide + Octadecanoate (n-C18:0) -> 9 Acetyl-CoA + AMP + 8 Flavin adenine dinucleotide reduced + 8 H+ + 8 Nicotinamide adenine dinucleotide - reduced + Diphosphate  (cytosol)
   Genes: WP_069777409.1 and WP_069777410.1 and WP_069778665.1 and WP_079161582.1

11. FAS200
   3 H+ + Malonyl-CoA + 2 Nicotinamide adenine dinucleotide phosphate - reduced + Octadecanoate (n-C18:0) -> CO2 + Coenzyme A + H2O + 2 Nicotinamide adenine dinucleotide phosphate + Arachidic acid  (cytosol)